L-histidine biosynthesis in Naumovozyma dairenensis CBS 421

Class: Amino-acid biosynthesis. Proteins placed by automatic annotation (unreviewed entries).

Sub-pathway: L-histidine from 5-phospho-alpha-D-ribose 1-diphosphate
Step 1 of 9: ATP phosphoribosyltransferase (EC 2.4.2.17). Genes: NDAI0E04340 (NDAI_0E04340, G0WBY1)
  1-(5-phospho-beta-D-ribosyl)-ATP + diphosphate = 5-phospho-alpha-D-ribose 1-diphosphate + ATP [RHEA:18473]
Step 3 of 9: phosphoribosyl-AMP cyclohydrolase (EC 3.5.4.19); phosphoribosyl-ATP diphosphatase (EC 3.6.1.31); histidinol dehydrogenase (EC 1.1.1.23). Genes: NDAI0A00450 (NDAI_0A00450, G0W315)
  1-(5-phospho-beta-D-ribosyl)-5'-AMP + H2O = 1-(5-phospho-beta-D-ribosyl)-5-[(5-phospho-beta-D-ribosylamino)methylideneamino]imidazole-4-carboxamide [RHEA:20049]
  1-(5-phospho-beta-D-ribosyl)-ATP + H2O = 1-(5-phospho-beta-D-ribosyl)-5'-AMP + diphosphate + H(+) [RHEA:22828]
  L-histidinol + 2 NAD(+) + H2O = L-histidine + 2 NADH + 3 H(+) [RHEA:20641]
Step 4 of 9: 1-(5-phosphoribosyl)-5-[(5-phosphoribosylamino)methylideneamino]imidazole-4-carboxamide isomerase (EC 5.3.1.16). Genes: NDAI0B01770 (NDAI_0B01770, G0W600)
  1-(5-phospho-beta-D-ribosyl)-5-[(5-phospho-beta-D-ribosylamino)methylideneamino]imidazole-4-carboxamide = 5-[(5-phospho-1-deoxy-D-ribulos-1-ylimino)methylamino]-1-(5-phospho-beta-D-ribosyl)imidazole-4-carboxamide [RHEA:15469]
Step 5 of 9: imidazole glycerol-phosphate synthase (EC 4.3.2.10); glutaminase (EC 3.5.1.2). Genes: NDAI0F02140 (NDAI_0F02140, G0WCM1)
  5-[(5-phospho-1-deoxy-D-ribulos-1-ylimino)methylamino]-1-(5-phospho-beta-D-ribosyl)imidazole-4-carboxamide + L-glutamine = D-erythro-1-(imidazol-4-yl)glycerol 3-phosphate + 5-amino-1-(5-phospho-beta-D-ribosyl)imidazole-4-carboxamide + L-glutamate + H(+) [RHEA:24793]
  L-glutamine + H2O = L-glutamate + NH4(+) [RHEA:15889]
Step 6 of 9: imidazoleglycerol-phosphate dehydratase (EC 4.2.1.19). Genes: NDAI0E01600 (NDAI_0E01600, G0WB56)
  D-erythro-1-(imidazol-4-yl)glycerol 3-phosphate = 3-(imidazol-4-yl)-2-oxopropyl phosphate + H2O [RHEA:11040]
Step 8 of 9: histidinol-phosphatase (EC 3.1.3.15). Genes: NDAI0B04590 (NDAI_0B04590, G0W6T3)
  L-histidinol phosphate + H2O = L-histidinol + phosphate [RHEA:14465]
